EMBL GEMs Geoalkalibacter ferrihydriticus DSM 17813: Cysteine Metabolism
Organism: Geoalkalibacter ferrihydriticus DSM 17813
10 reactions and 14 genes.
The model file names no subsystems; reactions are grouped by the subsystem or pathway that their identifiers have in BiGG, VMH, KEGG or MetaCyc, so a group may be only a fragment of its pathway.

1. Alanyl aminopeptidase (cys-gly) (AMPTASECG), EC 3.4.13.18
   Cys-Gly + H2O => L-Cysteine + Glycine  (cytosol)
   Genes: WP_040095000.1 or WP_040095493.1 or WP_052446389.1

2. Cysteine desulfurase (CYSDSF)
   L-Cysteine => L-Alanine + Sulfur  (cytosol)
   Genes: WP_040095000.1

3. Sulfate adenyltransferase (SADT2), EC 2.7.7.4
   ATP + GTP + H2O + Sulfate => Adenosine 5'-phosphosulfate + GDP + Phosphate + Diphosphate  (cytosol)
   Genes: WP_040095190.1 or (WP_040100263.1 and WP_040100264.1)

4. Adenylyl-sulfate kinase (ADSK), EC 2.7.1.25
   Adenosine 5'-phosphosulfate + ATP => ADP + H+ + 3'-Phosphoadenylyl sulfate  (cytosol)
   Genes: WP_040101280.1

5. Phosphoadenylyl-sulfate reductase (thioredoxin) (PAPSR), EC 1.8.4.8
   3'-Phosphoadenylyl sulfate + Reduced thioredoxin => 2 H+ + Adenosine 3',5'-bisphosphate + Sulfite + Oxidized thioredoxin  (cytosol)
   Genes: WP_040100771.1

6. 3',5'-bisphosphate nucleotidase (BPNT), EC 3.1.3.7
   H2O + Adenosine 3',5'-bisphosphate => AMP + Phosphate  (cytosol)
   Genes: WP_040095365.1

7. Phosphoadenylyl-sulfate reductase (glutaredoxin) (PAPSR2), EC 1.8.4.8
   Glutaredoxin (reduced) + 3'-Phosphoadenylyl sulfate => Glutaredoxin (oxidized) + 2 H+ + Adenosine 3',5'-bisphosphate + Sulfite  (cytosol)
   Genes: WP_040095631.1

8. Serine O-acetyltransferase (SERAT), EC 2.3.1.30
   Acetyl-CoA + L-Serine <=> O-Acetyl-L-serine + CoA  (cytosol)
   Genes: WP_074669523.1

9. Cysteine synthase (CYSS), EC 2.5.1.65
   O-Acetyl-L-serine + Hydrogen sulfide => Acetate + L-Cysteine + H+  (cytosol)
   Genes: WP_040096741.1 or WP_040100261.1

10. O-acetyl-L-serine sulfhydrylase (SLCYSS), EC 2.5.1.47
   O-Acetyl-L-serine + Thiosulfate => Acetate + S-Sulfo-L-cysteine  (cytosol)
   Genes: WP_040095719.1